L-arginine degradation via AST pathway in Photorhabdus hindustanensis

Class: Amino-acid degradation. Proteins placed by automatic annotation (unreviewed entries).

Sub-pathway: L-glutamate and succinate from L-arginine
Step 2 of 5: N-succinylarginine dihydrolase (EC 3.5.3.23). Genes: astB (C6H66_08655, A0A2S8Q3F8)
  N(2)-succinyl-L-arginine + 2 H2O + 2 H(+) = N(2)-succinyl-L-ornithine + 2 NH4(+) + CO2 [RHEA:19533]
Step 4 of 5: succinylglutamate-semialdehyde dehydrogenase (EC 1.2.1.71). Genes: astD (C6H66_08650, A0A2S8Q3L7)
  N-succinyl-L-glutamate 5-semialdehyde + NAD(+) + H2O = N-succinyl-L-glutamate + NADH + 2 H(+) [RHEA:10812]
Step 5 of 5: succinylglutamate desuccinylase (EC 3.5.1.96). Genes: astE (C6H66_08660, A0A2S8Q3J6)
  N-succinyl-L-glutamate + H2O = L-glutamate + succinate [RHEA:15169]
